Novobiocin biosynthesis - Dyella telluris
KEGG pathway dtl00401
Organism: Dyella telluris (Prokaryotes > Bacteria > other Gammaproteobacteria > Dyella)
Projected from a reference pathway through KEGG orthologs, so not all of it need apply to this organism.
Class: Metabolism > Biosynthesis of other secondary metabolites

Reactions:
L-Tyrosine <=> 3-(4-Hydroxyphenyl)pyruvate. L-Tyrosine + 2-Oxoglutarate <=> 3-(4-Hydroxyphenyl)pyruvate + L-Glutamate (R00734, EC 2.6.1.1, 2.6.1.57, 2.6.1.9). Catalysed by aspartate aminotransferase: H8F01_02255; histidinol-phosphate aminotransferase: hisC (H8F01_01195); aromatic-amino-acid transaminase: H8F01_08985.
